Organism: Cardamine hirsuta
Source: MapMan bin assignment (PLAZA 5.0)

VRN/FIS/EMF core subcomplexes (8):
CARHR001890 CARHR096560 CARHR223480 CARHR249660 CARHR254420 CARHR256780 CARHR272030 CARHR293010

Associated protein factors (15):
CARHR100260, CARHR291680, CARHR077160, CARHR041900, CARHR271180, CARHR093540, CARHR097200, CARHR188920, CARHR280010, CARHR038660, CARHR023330, CARHR100530, CARHR038650, CARHR039980, CARHR238110

MapMan bin: Chromatin organisation > post-translational histone modification > histone lysine methylation > class-I histone methyltransferase activities > PRC2 histone methylation complex
Identifier: 12.3.3.2.1
Parent bin: Chromatin organisation > post-translational histone modification > histone lysine methylation > class-I histone methyltransferase activities
Child terms with annotated genes: Chromatin organisation > post-translational histone modification > histone lysine methylation > class-I histone methyltransferase activities > PRC2 histone methylation complex > VRN/FIS/EMF core subcomplexes (8); Chromatin organisation > post-translational histone modification > histone lysine methylation > class-I histone methyltransferase activities > PRC2 histone methylation complex > associated protein factors (15)
